AGORA2 Streptococcus uberis 0140J: Tetrahydrobiopterin metabolism
Organism: Streptococcus uberis 0140J
3 reactions and 3 genes.

1. 6, 7-Dihydropteridine Reductase, EC 1.5.1.34
   6,7-dihydrobiopterin + H+ + NADH -> NAD+ + 5,6,7,8-tetrahydrobiopterin  (cytosol)
   Genes: g.405.peg.1299 or g.405.peg.188
   MetaNetX MNXR97436

2. GTP Cyclohydrolase I, EC 3.5.4.16
   GTP + H2O -> 7,8-dihydroneopterin 3-triphosphate(4-) + Formate + H+  (cytosol)
   Genes: 218495.5.785_1.peg
   Rhea 17476; KEGG R00424; MetaNetX MNXR100453

3. NADPH:6, 7-Dihydropteridine Oxidoreductase Ec:1.5.1.34
   6,7-dihydrobiopterin + H+ + NADPH -> NADP+ + 5,6,7,8-tetrahydrobiopterin  (cytosol)
   Genes: g.405.peg.188 or g.405.peg.1299
   MetaNetX MNXR105334